MapMan bin: RNA processing > messenger ribonucleoparticle (mRNP) export > TREX/THO mRNP trafficking complex > THO subcomplex > component THOC6
Species: Pisum sativum
Database: MapMan bin assignment (PLAZA 5.0)
Identifier: 16.10.1.1.5
Parent bin: RNA processing > messenger ribonucleoparticle (mRNP) export > TREX/THO mRNP trafficking complex > THO subcomplex

Genes assigned to this bin (1):
- Psat7g043880
